# Protein homeostasis > protein quality control > mitochondrial Hsp70 chaperone system > nucleotide exchange factor (MGE)

Organism: Eucalyptus grandis
Source: MapMan bin assignment (PLAZA 5.0)

Genes assigned to this bin (2):
- LOC104450266 (grpE protein homolog 2, mitochondrial)
- LOC104448183 (grpE protein homolog 2, mitochondrial)

Identifier: 19.1.3.3
Parent bin: Protein homeostasis > protein quality control > mitochondrial Hsp70 chaperone system
